# Terpenoid backbone biosynthesis - Thermoleophilum album
KEGG pathway talu00900
Organism: Thermoleophilum album (Prokaryotes > Bacteria > Actinomycetota > Thermoleophilum)
Derived from the reference map by orthology, which does not show that the pathway is active here.
Class: Metabolism > Metabolism of terpenoids and polyketides

[C5 isoprenoid biosynthesis, non-mevalonate pathway (module M00096, partly present)]
1) D-Glyceraldehyde 3-phosphate + Pyruvate <=> 1-Deoxy-D-xylulose 5-phosphate. Pyruvate + D-Glyceraldehyde 3-phosphate <=> 1-Deoxy-D-xylulose 5-phosphate + CO2 (R05636, EC 2.2.1.7). Catalysed by 1-deoxy-D-xylulose-5-phosphate synthase: JDY09_05585.
2) 1-Deoxy-D-xylulose 5-phosphate => 2-C-Methyl-D-erythritol 4-phosphate. 2-C-Methyl-D-erythritol 4-phosphate + NADP+ <=> 1-Deoxy-D-xylulose 5-phosphate + NADPH + H+ (R05688, EC 1.1.1.267). Catalysed by 1-deoxy-D-xylulose-5-phosphate reductoisomerase: JDY09_04925.
3) 2-C-Methyl-D-erythritol 4-phosphate => 4-(Cytidine 5'-diphospho)-2-C-methyl-D-erythritol. 2-C-Methyl-D-erythritol 4-phosphate + CTP <=> 4-(Cytidine 5'-diphospho)-2-C-methyl-D-erythritol + Diphosphate (R05633, EC 2.7.7.60). Catalysed by 2-C-methyl-D-erythritol 4-phosphate cytidylyltransferase: ispD (JDY09_07750).
4) 4-(Cytidine 5'-diphospho)-2-C-methyl-D-erythritol => 2-Phospho-4-(cytidine 5'-diphospho)-2-C-methyl-D-erythritol. 4-(Cytidine 5'-diphospho)-2-C-methyl-D-erythritol + ATP <=> 2-Phospho-4-(cytidine 5'-diphospho)-2-C-methyl-D-erythritol + ADP (R05634, EC 2.7.1.148). Catalysed by 4-diphosphocytidyl-2-C-methyl-D-erythritol kinase: JDY09_01360.
5) 2-Phospho-4-(cytidine 5'-diphospho)-2-C-methyl-D-erythritol => 2-C-Methyl-D-erythritol 2,4-cyclodiphosphate. 2-Phospho-4-(cytidine 5'-diphospho)-2-C-methyl-D-erythritol <=> 2-C-Methyl-D-erythritol 2,4-cyclodiphosphate + CMP (R05637, EC 4.6.1.12). Catalysed by 2-C-methyl-D-erythritol 2,4-cyclodiphosphate synthase: JDY09_07740.
6) 2-C-Methyl-D-erythritol 2,4-cyclodiphosphate => 1-Hydroxy-2-methyl-2-butenyl 4-diphosphate. 2-C-Methyl-D-erythritol 2,4-cyclodiphosphate + 2 Reduced ferredoxin <=> 1-Hydroxy-2-methyl-2-butenyl 4-diphosphate + H2O + 2 Oxidized ferredoxin (R08689, EC 1.17.7.1). Catalysed by (E)-4-hydroxy-3-methylbut-2-enyl-diphosphate synthase: ispG (JDY09_04940). Alternatively: 1-Hydroxy-2-methyl-2-butenyl 4-diphosphate + H2O + Oxidized flavodoxin <=> 2-C-Methyl-D-erythritol 2,4-cyclodiphosphate + Reduced flavodoxin (R10859, EC 1.17.7.3). Catalysed by (E)-4-hydroxy-3-methylbut-2-enyl-diphosphate synthase: ispG.
7) 1-Hydroxy-2-methyl-2-butenyl 4-diphosphate => Isopentenyl diphosphate. 1-Hydroxy-2-methyl-2-butenyl 4-diphosphate + 2 Reduced ferredoxin + 2 H+ <=> Isopentenyl diphosphate + 2 Oxidized ferredoxin + H2O (R05884, EC 1.17.7.4). Catalysed by 4-hydroxy-3-methylbut-2-en-1-yl diphosphate reductase: JDY09_07355.
8) Isopentenyl diphosphate <=> Dimethylallyl diphosphate. Reaction R01123. No gene is listed for this step.

[C10-C20 isoprenoid biosynthesis, bacteria (module M00364, partly present)]
1) Dimethylallyl diphosphate + Isopentenyl diphosphate => Geranyl diphosphate. Dimethylallyl diphosphate + Isopentenyl diphosphate <=> Diphosphate + Geranyl diphosphate (R01658, EC 2.5.1.1). Catalysed by geranylgeranyl diphosphate synthase, type II: JDY09_05590.
2) Geranyl diphosphate + Isopentenyl diphosphate => trans,trans-Farnesyl diphosphate. Geranyl diphosphate + Isopentenyl diphosphate <=> Diphosphate + trans,trans-Farnesyl diphosphate (R02003, EC 2.5.1.10). Catalysed by geranylgeranyl diphosphate synthase, type II: JDY09_05590.
3) trans,trans-Farnesyl diphosphate + Isopentenyl diphosphate => Geranylgeranyl diphosphate. trans,trans-Farnesyl diphosphate + Isopentenyl diphosphate <=> Diphosphate + Geranylgeranyl diphosphate (R02061, EC 2.5.1.29). Catalysed by geranylgeranyl diphosphate synthase, type II: JDY09_05590.

[Further reactions]
Acetyl-CoA <=> Acetoacetyl-CoA. 2 Acetyl-CoA <=> CoA + Acetoacetyl-CoA (R00238, EC 2.3.1.9). Catalysed by acetyl-CoA C-acetyltransferase: JDY09_01900, JDY09_02125.
1-Hydroxy-2-methyl-2-butenyl 4-diphosphate => Dimethylallyl diphosphate. Dimethylallyl diphosphate + 2 Oxidized ferredoxin + H2O <=> 1-Hydroxy-2-methyl-2-butenyl 4-diphosphate + 2 Reduced ferredoxin + 2 H+ (R08210, EC 1.17.7.4). Catalysed by 4-hydroxy-3-methylbut-2-en-1-yl diphosphate reductase: JDY09_07355.
trans,trans-Farnesyl diphosphate => di-trans,poly-cis-Undecaprenyl diphosphate. trans,trans-Farnesyl diphosphate + 8 Isopentenyl diphosphate <=> di-trans,poly-cis-Undecaprenyl diphosphate + 8 Diphosphate (R06447, EC 2.5.1.31). Catalysed by undecaprenyl diphosphate synthase: uppS (JDY09_04910).
trans,trans-Farnesyl diphosphate => all-trans-Octaprenyl diphosphate. trans,trans-Farnesyl diphosphate + 5 Isopentenyl diphosphate <=> all-trans-Octaprenyl diphosphate + 5 Diphosphate (R09248, EC 2.5.1.90). Catalysed by octaprenyl-diphosphate synthase: JDY09_09770.
